Lysine degradation in Haematobacter missouriensis
Subsystem of 366616.6 (emmamglass/ProbioticsAndWomensHealth), a genome-scale metabolic model of Haematobacter missouriensis. It holds 4 reactions and 5 genes.
The model file names no subsystems; reactions are grouped by the subsystem or pathway that their identifiers have in BiGG, VMH, KEGG or MetaCyc, so a group may be only a fragment of its pathway.
The model names genes by KEGG entries, such as hml:HmaOT1_16950. These are probably homologs, not this organism's own genes.

1. glutarate-semialdehyde:NAD+ oxidoreductase (rxn01729_c), EC 1.2.1.20
   5-Oxopentanoate + H2O + NAD <=> Glutarate + NADH + 2 H+  (cytosol)
   Genes: hml:HmaOT1_16950 or hml:HmaOT1_13420

2. D-Lysine:2-oxocarboxylate aminotransferase (rxn11968_c), EC 2.6.1.21
   D-Lysine + 2-Oxo acid <=> 2-Oxo-6-aminocaproate + D-Amino acid  (cytosol)
   Genes: hml:HmaOT1_09415

3. L-Lysine 2,3-aminomutase (rxn00321_c), EC 5.4.3.2
   L-Lysine <=> L-beta-Lysine  (cytosol)
   Genes: hml:HmaOT1_09040

4. Acetyl-CoA:N6-hydroxy-L-lysine 6-acetyltransferase (rxn02266_c), EC 2.3.1.102
   N6-Hydroxy-L-lysine + Acetyl-CoA => N6-Acetyl-N6-hydroxylysine + CoA  (cytosol)
   Genes: srn:A4G23_04769

Genes: hml:HmaOT1_16950, hml:HmaOT1_13420, hml:HmaOT1_09415, hml:HmaOT1_09040, srn:A4G23_04769